L-arginine biosynthesis in Marinobacter guineae

Class: Amino-acid biosynthesis. Proteins placed by automatic annotation (unreviewed entries).

Sub-pathway: N(2)-acetyl-L-ornithine from L-glutamate
Step 1 of 4: amino-acid N-acetyltransferase (EC 2.3.1.1). Genes: argA (CLH62_13350, A0A2G1VFM7)
  L-glutamate + acetyl-CoA = N-acetyl-L-glutamate + CoA + H(+) [RHEA:24292]
Step 1 of 4: amino-acid N-acetyltransferase (EC 2.3.1.1); glutamate N-acetyltransferase (EC 2.3.1.35). Genes: argJ (CLH62_17405, A0A2G1VD42)
  L-glutamate + acetyl-CoA = N-acetyl-L-glutamate + CoA + H(+) [RHEA:24292]
  N(2)-acetyl-L-ornithine + L-glutamate = N-acetyl-L-glutamate + L-ornithine [RHEA:15349]
Step 2 of 4: acetylglutamate kinase (EC 2.7.2.8). Genes: argB (CLH62_13335, A0A2G1VEZ8)
  N-acetyl-L-glutamate + ATP = N-acetyl-L-glutamyl 5-phosphate + ADP [RHEA:14629]
Step 3 of 4: N-acetyl-gamma-glutamyl-phosphate reductase (EC 1.2.1.38). Genes: argC (CLH62_08055, A0A2G1VFW0)
  N-acetyl-L-glutamate 5-semialdehyde + phosphate + NADP(+) = N-acetyl-L-glutamyl 5-phosphate + NADPH + H(+) [RHEA:21588]
Step 4 of 4: acetylornithine transaminase (EC 2.6.1.11). Genes: argD (CLH62_07760, A0A2G1VL05)
  N(2)-acetyl-L-ornithine + 2-oxoglutarate = N-acetyl-L-glutamate 5-semialdehyde + L-glutamate [RHEA:18049]

Sub-pathway: carbamoyl phosphate from bicarbonate
Step 1 of 1: carbamoyl-phosphate synthase (glutamine-hydrolyzing) (EC 6.3.5.5). Genes: carA (CLH62_07955, A0A2G1VLK5)
  hydrogencarbonate + L-glutamine + 2 ATP + H2O = carbamoyl phosphate + L-glutamate + 2 ADP + phosphate + 2 H(+) [RHEA:18633]
  L-glutamine + H2O = L-glutamate + NH4(+) [RHEA:15889]
Step 1 of 1: carbamoyl-phosphate synthase (glutamine-hydrolyzing) (EC 6.3.5.5); carbamoyl-phosphate synthase (ammonia) (EC 6.3.4.16). Genes: carB (CLH62_07950, A0A2G1VLV6)
  hydrogencarbonate + L-glutamine + 2 ATP + H2O = carbamoyl phosphate + L-glutamate + 2 ADP + phosphate + 2 H(+) [RHEA:18633]
  hydrogencarbonate + NH4(+) + 2 ATP = carbamoyl phosphate + 2 ADP + phosphate + 2 H(+) [RHEA:18029]

Sub-pathway: L-arginine from L-ornithine and carbamoyl phosphate
Step 2 of 3: argininosuccinate synthase (EC 6.3.4.5). Genes: argG (CLH62_03940, A0A2G1VJ55)
  L-citrulline + L-aspartate + ATP = 2-(N(omega)-L-arginino)succinate + AMP + diphosphate + H(+) [RHEA:10932]
Step 3 of 3: argininosuccinate lyase (EC 4.3.2.1). Genes: argH (CLH62_08595, A0A2G1VFW2)
  2-(N(omega)-L-arginino)succinate = fumarate + L-arginine [RHEA:24020]
